Regulon: Thhalv10007490m.g targets
Species: Eutrema salsugineum
Database: PlantRegMap
Method: promoter motif matches that lie in conserved elements or pass the FunTFBS conservation filter

Targets with a functional binding site (FunTFBS) (20):
Thhalv10000110m.g, Thhalv10001305m.g, Thhalv10002014m.g, Thhalv10004971m.g, Thhalv10006291m.g, Thhalv10006627m.g, Thhalv10008096m.g, Thhalv10009054m.g, Thhalv10010255m.g, Thhalv10013973m.g, Thhalv10014066m.g, Thhalv10015764m.g, Thhalv10016066m.g, Thhalv10016266m.g, Thhalv10016713m.g, Thhalv10021383m.g, Thhalv10022203m.g, Thhalv10023657m.g, Thhalv10025076m.g, Thhalv10027401m.g

Targets with a motif in a conserved element (164):
Thhalv10000218m.g, Thhalv10000357m.g, Thhalv10000803m.g, Thhalv10001003m.g, Thhalv10001226m.g, Thhalv10001299m.g, Thhalv10001548m.g, Thhalv10001587m.g, Thhalv10001932m.g, Thhalv10001946m.g, Thhalv10002035m.g, Thhalv10002185m.g, Thhalv10003609m.g, Thhalv10003621m.g, Thhalv10003769m.g, Thhalv10004055m.g, Thhalv10004084m.g, Thhalv10004112m.g, Thhalv10004143m.g, Thhalv10004282m.g, Thhalv10004404m.g, Thhalv10004414m.g, Thhalv10004562m.g, Thhalv10004698m.g, Thhalv10004786m.g,
Thhalv10004902m.g, Thhalv10004930m.g, Thhalv10004994m.g, Thhalv10005073m.g, Thhalv10005154m.g, Thhalv10005164m.g, Thhalv10005580m.g, Thhalv10005742m.g, Thhalv10005948m.g, Thhalv10006266m.g, Thhalv10006505m.g, Thhalv10006564m.g, Thhalv10006573m.g, Thhalv10006729m.g, Thhalv10007724m.g, Thhalv10007940m.g, Thhalv10007992m.g, Thhalv10008049m.g, Thhalv10008146m.g, Thhalv10008247m.g, Thhalv10008506m.g, Thhalv10009403m.g, Thhalv10009408m.g, Thhalv10009943m.g, Thhalv10009985m.g,
Thhalv10010014m.g, Thhalv10010055m.g, Thhalv10010078m.g, Thhalv10010281m.g, Thhalv10010297m.g, Thhalv10010507m.g, Thhalv10010715m.g, Thhalv10010779m.g, Thhalv10010836m.g, Thhalv10011122m.g, Thhalv10011142m.g, Thhalv10011239m.g, Thhalv10011262m.g, Thhalv10011305m.g, Thhalv10011418m.g, Thhalv10011679m.g, Thhalv10011735m.g, Thhalv10011738m.g, Thhalv10011970m.g, Thhalv10012098m.g, Thhalv10012705m.g, Thhalv10012710m.g, Thhalv10012833m.g, Thhalv10012953m.g, Thhalv10012974m.g,
Thhalv10013042m.g, Thhalv10013102m.g, Thhalv10013227m.g, Thhalv10013406m.g, Thhalv10013531m.g, Thhalv10013699m.g, Thhalv10013757m.g, Thhalv10013795m.g, Thhalv10013851m.g, Thhalv10013880m.g, Thhalv10014026m.g, Thhalv10014075m.g, Thhalv10014255m.g, Thhalv10014308m.g, Thhalv10014534m.g, Thhalv10014612m.g, Thhalv10014647m.g, Thhalv10014685m.g, Thhalv10015042m.g, Thhalv10015252m.g, Thhalv10015291m.g, Thhalv10015844m.g, Thhalv10016095m.g, Thhalv10016416m.g, Thhalv10016495m.g,
Thhalv10016604m.g, Thhalv10016667m.g, Thhalv10016977m.g, Thhalv10016982m.g, Thhalv10017019m.g, Thhalv10017144m.g, Thhalv10017623m.g, Thhalv10017925m.g, Thhalv10018107m.g, Thhalv10018240m.g, Thhalv10018438m.g, Thhalv10018445m.g, Thhalv10018568m.g, Thhalv10018737m.g, Thhalv10018834m.g, Thhalv10018888m.g, Thhalv10018998m.g, Thhalv10019130m.g, Thhalv10019226m.g, Thhalv10019289m.g, Thhalv10019694m.g, Thhalv10019864m.g, Thhalv10019902m.g, Thhalv10020378m.g, Thhalv10020485m.g,
Thhalv10020534m.g, Thhalv10020557m.g, Thhalv10020579m.g, Thhalv10020729m.g, Thhalv10020868m.g, Thhalv10020891m.g, Thhalv10021070m.g, Thhalv10021151m.g, Thhalv10021301m.g, Thhalv10021362m.g, Thhalv10021441m.g, Thhalv10021865m.g, Thhalv10022057m.g, Thhalv10022246m.g, Thhalv10022278m.g, Thhalv10022339m.g, Thhalv10022666m.g, Thhalv10022844m.g, Thhalv10023402m.g, Thhalv10024289m.g, Thhalv10024535m.g, Thhalv10024539m.g, Thhalv10024809m.g, Thhalv10024874m.g, Thhalv10024904m.g,
Thhalv10025351m.g, Thhalv10025826m.g, Thhalv10026152m.g, Thhalv10026165m.g, Thhalv10026256m.g, Thhalv10026259m.g, Thhalv10026806m.g, Thhalv10027118m.g, Thhalv10027236m.g, Thhalv10027432m.g, Thhalv10027600m.g, Thhalv10028905m.g, Thhalv10028917m.g, Thhalv10028941m.g
